Glutathione metabolism in Dyadobacter psychrophilus

Class: Sulfur metabolism. Proteins placed by automatic annotation (unreviewed entries).

Member: glutathione gamma-glutamate hydrolase (EC 3.4.19.13); gamma-glutamyltransferase (EC 2.3.2.2). Genes: SAMN05660293_05115 (A0A1T5H8T6)
  an S-substituted glutathione + H2O = an S-substituted L-cysteinylglycine + L-glutamate [RHEA:59468]
  an N-terminal (5-L-glutamyl)-[peptide] + an alpha-amino acid = 5-L-glutamyl amino acid + an N-terminal L-alpha-aminoacyl-[peptide] [RHEA:23904]
  glutathione + H2O = L-cysteinylglycine + L-glutamate [RHEA:28807]
